L-lysine biosynthesis III in Hypericibacter adhaerens
Subsystem of Hypericibacter-adhaerens (paromita98/RECONSTRUCTION-OF-GENOME-SCALE-METABOLIC-MODEL), a genome-scale metabolic model of Hypericibacter adhaerens. It holds 6 reactions and 5 genes.

1. meso-2,6-diaminoheptanedioate carboxy-lyase (L-lysine-forming) (rxn00313_c0), EC 4.1.1.20
   H+ + meso-2,6-Diaminopimelate -> CO2 + L-Lysine  (cytosol)
   Genes: NZ_CP042582_1_4934161_4935363

2. ATP:L-aspartate 4-phosphotransferase (rxn00337_c0), EC 2.7.2.4
   ATP + L-Aspartate <-> ADP + 4-Phospho-L-aspartate  (cytosol)
   Genes: NZ_CP042582_1_4710278_4709094

3. L-Aspartate-4-semialdehyde:NADP+ oxidoreductase (phosphorylating) (rxn01643_c0), EC 1.2.1.11
   Phosphate + NADP + L-Aspartate4-semialdehyde <-> H+ + NADPH + 4-Phospho-L-aspartate  (cytosol)
   Genes: NZ_CP042582_1_5254700_5253717

4. L-Aspartate-4-semialdehyde hydro-lyase (adding pyruvate and cyclizing) (rxn01644_c0), EC 4.3.3.7, 4.2.1.52
   Pyruvate + L-Aspartate4-semialdehyde -> H2O + H+ + (2S,4S)-4-Hydroxy-2,3,4,5-tetrahydrodipicolinate  (cytosol)
   Genes: NZ_CP042582_1_3088920_3088048

5. 2,3,4,5-Tetrahydrodipicolinate:NAD+ oxidoreductase (rxn02928_c0), EC 1.17.1.8, 1.3.1.26
   H+ + NADH + (2S,4S)-4-Hydroxy-2,3,4,5-tetrahydrodipicolinate -> H2O + NAD + tetrahydrodipicolinate  (cytosol)
   Genes: NZ_CP042582_1_5517168_5516377

6. 2,3,4,5-Tetrahydrodipicolinate:NADP+ oxidoreductase (rxn02929_c0), EC 1.17.1.8, 1.3.1.26
   H+ + NADPH + (2S,4S)-4-Hydroxy-2,3,4,5-tetrahydrodipicolinate -> H2O + NADP + tetrahydrodipicolinate  (cytosol)
   Genes: NZ_CP042582_1_5517168_5516377

Genes: NZ_CP042582_1_4934161_4935363, NZ_CP042582_1_4710278_4709094, NZ_CP042582_1_5254700_5253717, NZ_CP042582_1_3088920_3088048, NZ_CP042582_1_5517168_5516377